10090 (GEMsforTrophicLevels): Transport reactions (part 2 of 20)
Organism: Mus musculus
4143 reactions and 625 genes.

136. HMR_0157
   butyryl-CoA [cytosol] -> butyryl-CoA [mitochondria]

137. Transport of Hexadecenoate (N-C16:1) via Carnitine Antiport, Mitochondrial (r2514m), EC 2.7.1.91
   L-carnitine [mitochondria] + palmitolate [cytosol] <-> L-carnitine [cytosol] + palmitolate [mitochondria]
   Evidence: PMID 22041191

138. HMR_2590
   L-carnitine [cytosol] -> L-carnitine [mitochondria]
   Genes: Slc22a5 or Slc25a20 or Slc22a21
   Evidence: PMID 10460205, 1296165, 16288981, 17466261, 2199597, 6219439, 6361812, 8353366

139. HMR_3026
   L-carnitine [cytosol] <-> L-carnitine [peroxisome]
   Genes: Slc22a5 or Slc22a21
   Evidence: PMID 10460205, 1296165, 16288981, 17466261, 2199597, 6219439, 6361812, 8353366

140. Facilitated Diffusion (r0999)
   L-carnitine [cytosol] + L-palmitoylcarnitine [peroxisome] <-> L-carnitine [peroxisome] + L-palmitoylcarnitine [cytosol]
   Evidence: PMID 14598172, 1735445, 18406340, 1988962, 2351134, 2355017, 6361812, 7892212, 8132483

141. Esterification of Butyrylcoa to Butyrylcarnitine for Transport (C4x)
   butyryl-CoA + L-carnitine <-> CoA + O-butanoylcarnitine  (peroxisome)
   Genes: Crot
   Evidence: PMID 11356164

142. Transport of Bytyrylcarnitine from Peroxisomes (C4tcx)
   O-butanoylcarnitine [peroxisome] <-> O-butanoylcarnitine [cytosol]
   Genes: Slc25a20

143. Transport of Bytyrylcarnitine into Mitochondrial Matrix (C4tmc)
   O-butanoylcarnitine [cytosol] <-> O-butanoylcarnitine [mitochondria]
   Genes: Slc25a20

144. Transport of Butyryl Carnitine (C4CRNtr)
   O-butanoylcarnitine [extracellular] <-> O-butanoylcarnitine [cytosol]

145. Esterification of Of Hexanoylcoa for Transport into Cytosol (C6COAt)
   hexanoyl-CoA + L-carnitine <-> CoA + Hexanoyl Carnitine  (peroxisome)
   Genes: Crot

146. Transport of Hexanoylcarnitine into Cytosol (C6CRNtcx)
   Hexanoyl Carnitine [peroxisome] <-> Hexanoyl Carnitine [cytosol]
   Genes: Slc25a20

147. Transport of Hexanoyl Carnitine (C6CRNtr)
   Hexanoyl Carnitine [extracellular] <-> Hexanoyl Carnitine [cytosol]

148. Transport of L-Palmitoylcarnitine (PMTCRNte)
   L-palmitoylcarnitine [cytosol] + Na+ [cytosol] -> Na+ [extracellular] + L-palmitoylcarnitine [extracellular]
   Genes: Slc22a5 or Slc22a21

149. Transport of L-Palmitoylcarnitine (PMTCRNtr)
   L-palmitoylcarnitine [extracellular] <-> L-palmitoylcarnitine [cytosol]

150. HMR_2777
   L-carnitine [cytosol] <-> L-carnitine [endoplasmic reticulum]
   Genes: Slc22a5 or Slc22a21
   Evidence: PMID 10460205, 1296165, 16288981, 17466261, 2199597, 6219439, 6361812, 8353366

151. Utilized Transport (r2508)
   L-carnitine [endoplasmic reticulum] + palmitate [cytosol] <-> L-carnitine [cytosol] + palmitate [endoplasmic reticulum]
   Evidence: PMID 17466261

152. L-Carnitine Outward Transport (H+ Antiport) (CRNtHa)
   H+ [extracellular] + L-carnitine [cytosol] -> H+ [cytosol] + L-carnitine [extracellular]
   Genes: Slc22a4
   Evidence: PMID 12883891

153. Transport of Hexadecenoate (N-C16:1) via Carnitine Antiport (r2514e), EC 2.7.8.27
   L-carnitine [extracellular] + palmitolate [cytosol] <-> L-carnitine [cytosol] + palmitolate [extracellular]
   Evidence: PMID 22041191

154. Facilitated Diffusion (r1003)
   L-carnitine [cytosol] + linoleic-carnitine [peroxisome] -> L-carnitine [peroxisome] + linoleic-carnitine [cytosol]
   Evidence: PMID 14598172, 1735445, 18406340, 1988962, 2351134, 2355017, 6361812, 7892212, 8132483

155. Transport of Linoleyl Carnitine, Sodium Symport (LNLCCRNNAt), EC 3.1.1.4
   linoleic-carnitine [cytosol] + Na+ [cytosol] <-> Na+ [extracellular] + linoleic-carnitine [extracellular]

156. Transport of Linoleyl Carnitine, Diffusion (LNLCCRNtd)
   linoleic-carnitine [cytosol] <-> linoleic-carnitine [extracellular]

157. Transport of Linoleyl Carnitine (LNLCCRNtr)
   linoleic-carnitine [extracellular] <-> linoleic-carnitine [cytosol]

158. Facilitated Diffusion (r1008)
   L-carnitine [cytosol] + arachidonyl-carnitine [peroxisome] -> arachidonyl-carnitine [cytosol] + L-carnitine [peroxisome]
   Evidence: PMID 14598172, 1735445, 18406340, 1988962, 2351134, 2355017, 6361812, 7892212, 8132483

159. Utilized Transport (r2509)
   L-carnitine [endoplasmic reticulum] + oleate [cytosol] <-> L-carnitine [cytosol] + oleate [endoplasmic reticulum]
   Evidence: PMID 17466261

160. Utilized Transport (r2510)
   L-carnitine [endoplasmic reticulum] + stearidonic acid [cytosol] <-> L-carnitine [cytosol] + stearidonic acid [endoplasmic reticulum]
   Evidence: PMID 17466261

161. Utilized Transport (r2511)
   L-carnitine [endoplasmic reticulum] + linoleate [cytosol] <-> L-carnitine [cytosol] + linoleate [endoplasmic reticulum]
   Evidence: PMID 17466261

162. Utilized Transport (r2512)
   gamma-linolenate [endoplasmic reticulum] + L-carnitine [cytosol] -> gamma-linolenate [cytosol] + L-carnitine [endoplasmic reticulum]
   Evidence: PMID 17466261

163. HMR_0403
   ATP [cytosol] + gamma-linolenate [cytosol] + H2O [cytosol] -> ADP [cytosol] + gamma-linolenate [extracellular] + H+ [cytosol] + Pi [cytosol]
   Genes: Abca1
   Evidence: PMID 16858612

164. HMR_0400
   gamma-linolenate [extracellular] -> gamma-linolenate [cytosol]
   Genes: Cd36 or Fabp7 or Fabp6 or Fabp2 or Slc27a6 or Fabp9 or Fabp12 or Fabp5 or Slc27a3 or Fabp3 or Slc27a1 or Fabp1 or Slc27a4 or Fabp4 or ENSMUSG00000103124
   Evidence: PMID 12883891, 12856180, 11023036, 1554704, 18021224, 4553030, 793184, 8725559, 8781017, 12739169

165. Utilized Transport (r2514)
   L-carnitine [endoplasmic reticulum] + palmitolate [cytosol] <-> L-carnitine [cytosol] + palmitolate [endoplasmic reticulum]
   Evidence: PMID 17466261

166. Utilized Transport (r2513)
   L-carnitine [cytosol] + linolenate [endoplasmic reticulum] -> L-carnitine [endoplasmic reticulum] + linolenate [cytosol]
   Evidence: PMID 17466261

167. HMR_0351
   ATP [cytosol] + H2O [cytosol] + linolenate [cytosol] -> ADP [cytosol] + H+ [cytosol] + linolenate [extracellular] + Pi [cytosol]
   Genes: Abca1
   Evidence: PMID 16858612

168. HMR_0348
   linolenate [extracellular] -> linolenate [cytosol]
   Genes: Cd36 or Fabp7 or Fabp6 or Fabp2 or Slc27a6 or Fabp9 or Fabp12 or Fabp5 or Slc27a3 or Fabp3 or Slc27a1 or Fabp1 or Slc27a4 or Fabp4 or ENSMUSG00000103124
   Evidence: PMID 12883891, 12856180, 11023036, 1554704, 18021224, 4553030, 793184, 8725559, 8781017, 12739169

169. Utilized Transport (r2515)
   dihomo-gamma-linolenate [endoplasmic reticulum] + L-carnitine [cytosol] -> dihomo-gamma-linolenate [cytosol] + L-carnitine [endoplasmic reticulum]
   Evidence: PMID 17466261

170. HMR_0407
   ATP [cytosol] + dihomo-gamma-linolenate [cytosol] + H2O [cytosol] -> ADP [cytosol] + dihomo-gamma-linolenate [extracellular] + H+ [cytosol] + Pi [cytosol]
   Genes: Abca1
   Evidence: PMID 16858612

171. HMR_0404
   dihomo-gamma-linolenate [extracellular] -> dihomo-gamma-linolenate [cytosol]
   Genes: Cd36 or Fabp7 or Fabp6 or Fabp2 or Slc27a6 or Fabp9 or Fabp12 or Fabp5 or Slc27a3 or Fabp3 or Slc27a1 or Fabp1 or Slc27a4 or Fabp4 or ENSMUSG00000103124
   Evidence: PMID 12856180, 12883891, 11023036, 1554704, 18021224, 4553030, 793184, 8725559, 8781017, 12739169

172. Transport of Octadecenoyl Coeznyme A into the Enterocytes (OCDEAFABP1tc)
   2 oleate [cytosol] <-> 2 oleate [endoplasmic reticulum]
   Genes: Fabp1
   Evidence: PMID 9555061, 9054409, 9082452

173. HMR_0225
   palmitolate [extracellular] -> palmitolate [cytosol]
   Genes: Cd36 or Fabp7 or Fabp6 or Fabp2 or Slc27a6 or Fabp9 or Fabp12 or Fabp5 or Slc27a3 or Fabp3 or Slc27a1 or Fabp1 or Slc27a4 or Fabp4 or ENSMUSG00000103124
   Evidence: PMID 12856180, 12883891, 11023036, 1554704, 18021224, 4553030, 793184, 8725559, 8781017, 12739169

174. HMR_0231
   ATP [cytosol] + H2O [cytosol] + palmitolate [cytosol] -> ADP [cytosol] + H+ [cytosol] + palmitolate [extracellular] + Pi [cytosol]
   Genes: Abca1
   Evidence: PMID 16858612

175. Palmitate Er Export (HDCAter)
   palmitate [endoplasmic reticulum] -> palmitate [cytosol]

176. HMR_0224
   ATP [cytosol] + H2O [cytosol] + palmitate [cytosol] -> ADP [cytosol] + H+ [cytosol] + palmitate [extracellular] + Pi [cytosol]
   Genes: Abca1
   Evidence: PMID 16858612

177. HMR_0216
   palmitate [extracellular] -> palmitate [cytosol]
   Genes: Cd36 or Fabp7 or Fabp6 or Fabp2 or Slc27a6 or Fabp9 or Fabp12 or Fabp5 or Slc27a3 or Fabp3 or Slc27a1 or Fabp1 or Slc27a4 or Fabp4 or ENSMUSG00000103124
   Evidence: PMID 12883891, 12856180, 11023036, 1554704, 18021224, 4553030, 793184, 8725559, 8781017, 12739169

178. ATP-Binding Cassette (ABC) Tcdb:3.A.1.203.3 (r2498)
   ATP [cytosol] + H2O [cytosol] + palmitate [cytosol] -> ADP [cytosol] + H+ [cytosol] + palmitate [peroxisome] + Pi [cytosol]
   Genes: Abcd1
   Evidence: PMID 18619829

179. HMR_9678
   palmitate [peroxisome] -> palmitate [cytosol]

180. HMR_8939, EC 6.2.1.-
   Na+ [extracellular] + palmitate [extracellular] -> Na+ [cytosol] + palmitate [cytosol]
   Genes: Slc27a6 or Slc27a3 or Slc27a1 or Slc27a4

181. Transport of Hexadecanoate (PALFATPtc), EC 6.2.1.3
   ATP [cytosol] + CoA [cytosol] + palmitate [extracellular] -> AMP [cytosol] + palmitoyl-CoA [cytosol] + PPi [cytosol]
   Genes: Slc27a4
   Evidence: PMID 10518211, 20086080, 12856180

182. HMR_3011
   ATP [cytosol] + H2O [cytosol] + palmitoyl-CoA [cytosol] -> ADP [cytosol] + H+ [cytosol] + palmitoyl-CoA [peroxisome] + Pi [cytosol]
   Genes: Pdzd4 or Srpk3 or Idh3g or Pnck or Ssr4 or Bcap31 or Slc6a8 or Abcd1 or Dusp9 or Plxnb3 or L1cam
   Evidence: PMID 18619829

183. Fatty Acid Intracellular Transport (PMTCOAtx)
   palmitoyl-CoA [cytosol] <-> palmitoyl-CoA [peroxisome]

184. Transport of Palmitoyl Coenzyme A (PMTCOAFABP1tc)
   2 palmitoyl-CoA [cytosol] <-> 2 palmitoyl-CoA [endoplasmic reticulum]
   Genes: Fabp1
   Evidence: PMID 9555061, 9054409, 9082452

185. ATP-Binding Cassette (ABC) Tcdb:3.A.1.203.3 (r2497)
   arachidonate [cytosol] + ATP [cytosol] + H2O [cytosol] -> ADP [cytosol] + arachidonate [peroxisome] + H+ [cytosol] + Pi [cytosol]
   Genes: Abcd1
   Evidence: PMID 18619829

186. HMR_6214
   GSH [cytosol] + HCO3- [cytosol] + noradrenaline [extracellular] <-> GSH [extracellular] + HCO3- [extracellular] + noradrenaline [cytosol]
   Genes: (Slco1a4 or Slco1a1 or Slco1a5 or Slco1a6 or Slco1a8 or Slco1a7) and Slco1b2
   Evidence: PMID 14579113

187. HMR_6215
   GSH [cytosol] + HCO3- [cytosol] + serotonin [extracellular] <-> GSH [extracellular] + HCO3- [extracellular] + serotonin [cytosol]
   Genes: (Slco1a4 or Slco1a1 or Slco1a5 or Slco1a6 or Slco1a8 or Slco1a7) and Slco1b2
   Evidence: PMID 14579113

188. HMR_6219
   GSH [cytosol] + HCO3- [cytosol] + LTD4 [extracellular] <-> GSH [extracellular] + HCO3- [extracellular] + LTD4 [cytosol]
   Genes: Slco2a1
   Evidence: PMID 11076394, 11076396, 14579113

189. HMR_6220
   20-hydroxy-arachidonate [cytosol] + GSH [extracellular] + HCO3- [extracellular] <-> 20-hydroxy-arachidonate [extracellular] + GSH [cytosol] + HCO3- [cytosol]
   Genes: Slco2a1
   Evidence: PMID 11076394, 11076396, 14579113

190. HMR_6142
   20-hydroxy-arachidonate [cytosol] + glutathionyl-leukotriene C4 [extracellular] + HCO3- [extracellular] <-> 20-hydroxy-arachidonate [extracellular] + glutathionyl-leukotriene C4 [cytosol] + HCO3- [cytosol]
   Genes: Slco1b2
   Evidence: PMID 14579113, 11076396

191. HMR_6143
   20-hydroxy-arachidonate [cytosol] + HCO3- [extracellular] + S-glutathionyl-2-4-dinitrobenzene [extracellular] <-> 20-hydroxy-arachidonate [extracellular] + HCO3- [cytosol] + S-glutathionyl-2-4-dinitrobenzene [cytosol]
   Genes: Slco1b2
   Evidence: PMID 14579113, 11076396

192. HMR_6144
   20-hydroxy-arachidonate [cytosol] + HCO3- [extracellular] + S-glutathionyl-ethacrynic acid [extracellular] <-> 20-hydroxy-arachidonate [extracellular] + HCO3- [cytosol] + S-glutathionyl-ethacrynic acid [cytosol]
   Genes: Slco1b2
   Evidence: PMID 14579113, 11076396

193. HMR_6252
   20-hydroxy-arachidonate [cytosol] <-> 20-hydroxy-arachidonate [extracellular]
   Evidence: PMID 12883891, 12856180, 11023036, 1554704, 18021224, 4553030, 793184, 8725559, 8781017, 12739169

194. HMR_1878
   HCO3- [cytosol] + taurocholate [extracellular] -> HCO3- [extracellular] + taurocholate [cytosol]
   Genes: Slco1b2 or Slco1a4 or Slco4a1 or Slco1a1 or Slco1a5 or Slco1a6 or Slco1a8 or Slco1a7

195. HMR_6112
   HCO3- [cytosol] + S-glutathionyl-2-4-dinitrobenzene [cytosol] + thyroxine [extracellular] <-> HCO3- [extracellular] + S-glutathionyl-2-4-dinitrobenzene [extracellular] + thyroxine [cytosol]
   Genes: (Slco1a4 or Slco1a1 or Slco1a5 or Slco1a6 or Slco1a8 or Slco1a7) and Slco1b2
   Evidence: PMID 14579113, 11076396

196. HMR_6113
   HCO3- [cytosol] + S-glutathionyl-ethacrynic acid [cytosol] + thyroxine [extracellular] <-> HCO3- [extracellular] + S-glutathionyl-ethacrynic acid [extracellular] + thyroxine [cytosol]
   Genes: (Slco1a4 or Slco1a1 or Slco1a5 or Slco1a6 or Slco1a8 or Slco1a7) and Slco1b2
   Evidence: PMID 14579113, 11076396

197. HMR_6115
   HCO3- [cytosol] + S-glutathionyl-2-4-dinitrobenzene [cytosol] + triiodothyronine [extracellular] <-> HCO3- [extracellular] + S-glutathionyl-2-4-dinitrobenzene [extracellular] + triiodothyronine [cytosol]
   Genes: (Slco1a4 or Slco1a1 or Slco1a5 or Slco1a6 or Slco1a8 or Slco1a7) and Slco1b2
   Evidence: PMID 14579113, 11076396

198. HMR_6116
   HCO3- [cytosol] + S-glutathionyl-ethacrynic acid [cytosol] + triiodothyronine [extracellular] <-> HCO3- [extracellular] + S-glutathionyl-ethacrynic acid [extracellular] + triiodothyronine [cytosol]
   Genes: (Slco1a4 or Slco1a1 or Slco1a5 or Slco1a6 or Slco1a8 or Slco1a7) and Slco1b2
   Evidence: PMID 14579113, 11076396

199. HMR_6118
   HCO3- [cytosol] + reverse triiodthyronine [extracellular] + S-glutathionyl-2-4-dinitrobenzene [cytosol] <-> HCO3- [extracellular] + reverse triiodthyronine [cytosol] + S-glutathionyl-2-4-dinitrobenzene [extracellular]
   Genes: (Slco1a4 or Slco1a1 or Slco1a5 or Slco1a6 or Slco1a8 or Slco1a7) and Slco1b2
   Evidence: PMID 14579113, 11076396

200. HMR_6119
   HCO3- [cytosol] + reverse triiodthyronine [extracellular] + S-glutathionyl-ethacrynic acid [cytosol] <-> HCO3- [extracellular] + reverse triiodthyronine [cytosol] + S-glutathionyl-ethacrynic acid [extracellular]
   Genes: (Slco1a4 or Slco1a1 or Slco1a5 or Slco1a6 or Slco1a8 or Slco1a7) and Slco1b2
   Evidence: PMID 14579113, 11076396

201. HMR_6121
   HCO3- [cytosol] + prostaglandin E2 [extracellular] + S-glutathionyl-2-4-dinitrobenzene [cytosol] <-> HCO3- [extracellular] + prostaglandin E2 [cytosol] + S-glutathionyl-2-4-dinitrobenzene [extracellular]
   Genes: (Slco1a4 or Slco1a1 or Slco1a5 or Slco1a6 or Slco1a8 or Slco1a7) and Slco1b2
   Evidence: PMID 14579113, 11076396

202. HMR_6122
   HCO3- [cytosol] + prostaglandin E2 [extracellular] + S-glutathionyl-ethacrynic acid [cytosol] <-> HCO3- [extracellular] + prostaglandin E2 [cytosol] + S-glutathionyl-ethacrynic acid [extracellular]
   Genes: (Slco1a4 or Slco1a1 or Slco1a5 or Slco1a6 or Slco1a8 or Slco1a7) and Slco1b2
   Evidence: PMID 14579113, 11076396

203. HMR_6126
   glutathionyl-leukotriene C4 [cytosol] + HCO3- [cytosol] + leukotriene C4 [extracellular] <-> glutathionyl-leukotriene C4 [extracellular] + HCO3- [extracellular] + leukotriene C4 [cytosol]
   Genes: Slco1b2
   Evidence: PMID 14579113, 11076396

204. HMR_6130
   estrone 3-sulfate [extracellular] + glutathionyl-leukotriene C4 [cytosol] + HCO3- [cytosol] <-> estrone 3-sulfate [cytosol] + glutathionyl-leukotriene C4 [extracellular] + HCO3- [extracellular]
   Genes: Slco1b2
   Evidence: PMID 14579113, 11076396

205. HMR_6131
   estrone 3-sulfate [extracellular] + HCO3- [cytosol] + S-glutathionyl-2-4-dinitrobenzene [cytosol] <-> estrone 3-sulfate [cytosol] + HCO3- [extracellular] + S-glutathionyl-2-4-dinitrobenzene [extracellular]
   Genes: Slco1b2
   Evidence: PMID 14579113, 11076396

206. HMR_6132
   estrone 3-sulfate [extracellular] + HCO3- [cytosol] + S-glutathionyl-ethacrynic acid [cytosol] <-> estrone 3-sulfate [cytosol] + HCO3- [extracellular] + S-glutathionyl-ethacrynic acid [extracellular]
   Genes: Slco1b2
   Evidence: PMID 14579113, 11076396

207. HMR 7944 (HMR_7944)
   estrone 3-sulfate [cytosol] <-> estrone 3-sulfate [endoplasmic reticulum]

208. HMR_6127
   HCO3- [cytosol] + leukotriene C4 [extracellular] + S-glutathionyl-2-4-dinitrobenzene [cytosol] <-> HCO3- [extracellular] + leukotriene C4 [cytosol] + S-glutathionyl-2-4-dinitrobenzene [extracellular]
   Genes: Slco1b2
   Evidence: PMID 14579113, 11076396

209. HMR_6128
   HCO3- [cytosol] + leukotriene C4 [extracellular] + S-glutathionyl-ethacrynic acid [cytosol] <-> HCO3- [extracellular] + leukotriene C4 [cytosol] + S-glutathionyl-ethacrynic acid [extracellular]
   Genes: Slco1b2
   Evidence: PMID 14579113, 11076396

210. HMR_6133
   dehydroepiandrosterone sulfate [extracellular] + glutathionyl-leukotriene C4 [cytosol] + HCO3- [cytosol] <-> dehydroepiandrosterone sulfate [cytosol] + glutathionyl-leukotriene C4 [extracellular] + HCO3- [extracellular]
   Genes: Slco1b2
   Evidence: PMID 14579113, 11076396

211. HMR_6134
   dehydroepiandrosterone sulfate [extracellular] + HCO3- [cytosol] + S-glutathionyl-2-4-dinitrobenzene [cytosol] <-> dehydroepiandrosterone sulfate [cytosol] + HCO3- [extracellular] + S-glutathionyl-2-4-dinitrobenzene [extracellular]
   Genes: Slco1b2
   Evidence: PMID 14579113, 11076396

212. HMR_6135
   dehydroepiandrosterone sulfate [extracellular] + HCO3- [cytosol] + S-glutathionyl-ethacrynic acid [cytosol] <-> dehydroepiandrosterone sulfate [cytosol] + HCO3- [extracellular] + S-glutathionyl-ethacrynic acid [extracellular]
   Genes: Slco1b2
   Evidence: PMID 14579113, 11076396

213. HMR_7951
   dehydroepiandrosterone sulfate [cytosol] <-> dehydroepiandrosterone sulfate [endoplasmic reticulum]

214. HMR_6139
   glutathionyl-leukotriene C4 [cytosol] + HCO3- [cytosol] + LTD4 [extracellular] <-> glutathionyl-leukotriene C4 [extracellular] + HCO3- [extracellular] + LTD4 [cytosol]
   Genes: Slco1b2
   Evidence: PMID 14579113, 11076396

215. HMR_6145
   glutathionyl-leukotriene C4 [cytosol] + HCO3- [cytosol] + thromboxane B2 [extracellular] <-> glutathionyl-leukotriene C4 [extracellular] + HCO3- [extracellular] + thromboxane B2 [cytosol]
   Genes: Slco1b2
   Evidence: PMID 14579113, 11076396

216. HMR_6148
   glutathionyl-leukotriene C4 [cytosol] + HCO3- [cytosol] + leukotriene A4 [extracellular] <-> glutathionyl-leukotriene C4 [extracellular] + HCO3- [extracellular] + leukotriene A4 [cytosol]
   Genes: Slco1b2
   Evidence: PMID 14579113, 11076396

217. HMR_6151
   glutathionyl-leukotriene C4 [cytosol] + HCO3- [cytosol] + leukotriene B4 [extracellular] <-> glutathionyl-leukotriene C4 [extracellular] + HCO3- [extracellular] + leukotriene B4 [cytosol]
   Genes: Slco1b2
   Evidence: PMID 14579113, 11076396

218. HMR_6154
   glutathionyl-leukotriene C4 [cytosol] + HCO3- [cytosol] + leukotriene E4 [extracellular] <-> glutathionyl-leukotriene C4 [extracellular] + HCO3- [extracellular] + leukotriene E4 [cytosol]
   Genes: Slco1b2
   Evidence: PMID 14579113, 11076396

219. HMR_6157
   glutathionyl-leukotriene C4 [cytosol] + HCO3- [cytosol] + leukotriene F4 [extracellular] <-> glutathionyl-leukotriene C4 [extracellular] + HCO3- [extracellular] + leukotriene F4 [cytosol]
   Genes: Slco1b2
   Evidence: PMID 14579113, 11076396

220. HMR_6163
   glutathionyl-leukotriene C4 [cytosol] + HCO3- [cytosol] + prostaglandin A1 [extracellular] <-> glutathionyl-leukotriene C4 [extracellular] + HCO3- [extracellular] + prostaglandin A1 [cytosol]
   Genes: Slco1b2
   Evidence: PMID 14579113, 11076396

221. HMR_6166
   glutathionyl-leukotriene C4 [cytosol] + HCO3- [cytosol] + prostaglandin A2 [extracellular] <-> glutathionyl-leukotriene C4 [extracellular] + HCO3- [extracellular] + prostaglandin A2 [cytosol]
   Genes: Slco1b2
   Evidence: PMID 14579113, 11076396

222. HMR_6169
   glutathionyl-leukotriene C4 [cytosol] + HCO3- [cytosol] + prostaglandin B1 [extracellular] <-> glutathionyl-leukotriene C4 [extracellular] + HCO3- [extracellular] + prostaglandin B1 [cytosol]
   Genes: Slco1b2
   Evidence: PMID 14579113, 11076396

223. HMR_6172
   glutathionyl-leukotriene C4 [cytosol] + HCO3- [cytosol] + prostaglandin B2 [extracellular] <-> glutathionyl-leukotriene C4 [extracellular] + HCO3- [extracellular] + prostaglandin B2 [cytosol]
   Genes: Slco1b2
   Evidence: PMID 14579113, 11076396

224. HMR_6175
   glutathionyl-leukotriene C4 [cytosol] + HCO3- [cytosol] + prostaglandin C1 [extracellular] <-> glutathionyl-leukotriene C4 [extracellular] + HCO3- [extracellular] + prostaglandin C1 [cytosol]
   Genes: Slco1b2
   Evidence: PMID 14579113, 11076396

225. HMR_6178
   glutathionyl-leukotriene C4 [cytosol] + HCO3- [cytosol] + prostaglandin C2 [extracellular] <-> glutathionyl-leukotriene C4 [extracellular] + HCO3- [extracellular] + prostaglandin C2 [cytosol]
   Genes: Slco1b2
   Evidence: PMID 14579113, 11076396

226. HMR_6181
   glutathionyl-leukotriene C4 [cytosol] + HCO3- [cytosol] + prostaglandin D1 [extracellular] <-> glutathionyl-leukotriene C4 [extracellular] + HCO3- [extracellular] + prostaglandin D1 [cytosol]
   Genes: Slco1b2
   Evidence: PMID 14579113, 11076396

227. HMR_6184
   glutathionyl-leukotriene C4 [cytosol] + HCO3- [cytosol] + prostaglandin D2 [extracellular] <-> glutathionyl-leukotriene C4 [extracellular] + HCO3- [extracellular] + prostaglandin D2 [cytosol]
   Genes: Slco1b2
   Evidence: PMID 14579113, 11076396

228. HMR_6187
   glutathionyl-leukotriene C4 [cytosol] + HCO3- [cytosol] + prostaglandin D3 [extracellular] <-> glutathionyl-leukotriene C4 [extracellular] + HCO3- [extracellular] + prostaglandin D3 [cytosol]
   Genes: Slco1b2
   Evidence: PMID 14579113, 11076396

229. HMR_6190
   glutathionyl-leukotriene C4 [cytosol] + HCO3- [cytosol] + prostaglandin E1 [extracellular] <-> glutathionyl-leukotriene C4 [extracellular] + HCO3- [extracellular] + prostaglandin E1 [cytosol]
   Genes: Slco1b2
   Evidence: PMID 14579113, 11076396

230. HMR_6193
   glutathionyl-leukotriene C4 [cytosol] + HCO3- [cytosol] + prostaglandin E3 [extracellular] <-> glutathionyl-leukotriene C4 [extracellular] + HCO3- [extracellular] + prostaglandin E3 [cytosol]
   Genes: Slco1b2
   Evidence: PMID 14579113, 11076396

231. HMR_6196
   glutathionyl-leukotriene C4 [cytosol] + HCO3- [cytosol] + prostaglandin F1alpha [extracellular] <-> glutathionyl-leukotriene C4 [extracellular] + HCO3- [extracellular] + prostaglandin F1alpha [cytosol]
   Genes: Slco1b2
   Evidence: PMID 14579113, 11076396

232. HMR_6199
   glutathionyl-leukotriene C4 [cytosol] + HCO3- [cytosol] + prostaglandin F2alpha [extracellular] <-> glutathionyl-leukotriene C4 [extracellular] + HCO3- [extracellular] + prostaglandin F2alpha [cytosol]
   Genes: Slco1b2
   Evidence: PMID 14579113, 11076396

233. HMR_6202
   glutathionyl-leukotriene C4 [cytosol] + HCO3- [cytosol] + prostaglandin F2beta [extracellular] <-> glutathionyl-leukotriene C4 [extracellular] + HCO3- [extracellular] + prostaglandin F2beta [cytosol]
   Genes: Slco1b2
   Evidence: PMID 14579113, 11076396

234. HMR_6205
   glutathionyl-leukotriene C4 [cytosol] + HCO3- [cytosol] + prostaglandin G2 [extracellular] <-> glutathionyl-leukotriene C4 [extracellular] + HCO3- [extracellular] + prostaglandin G2 [cytosol]
   Genes: Slco1b2
   Evidence: PMID 14579113, 11076396

235. HMR_6208
   glutathionyl-leukotriene C4 [cytosol] + HCO3- [cytosol] + prostaglandin H2 [extracellular] <-> glutathionyl-leukotriene C4 [extracellular] + HCO3- [extracellular] + prostaglandin H2 [cytosol]
   Genes: Slco1b2
   Evidence: PMID 14579113, 11076396

236. HMR_6211
   glutathionyl-leukotriene C4 [cytosol] + HCO3- [cytosol] + prostaglandin I2 [extracellular] <-> glutathionyl-leukotriene C4 [extracellular] + HCO3- [extracellular] + prostaglandin I2 [cytosol]
   Genes: Slco1b2
   Evidence: PMID 14579113, 11076396

237. HMR_6140
   HCO3- [cytosol] + LTD4 [extracellular] + S-glutathionyl-2-4-dinitrobenzene [cytosol] <-> HCO3- [extracellular] + LTD4 [cytosol] + S-glutathionyl-2-4-dinitrobenzene [extracellular]
   Genes: Slco1b2
   Evidence: PMID 14579113, 11076396

238. HMR_6141
   HCO3- [cytosol] + LTD4 [extracellular] + S-glutathionyl-ethacrynic acid [cytosol] <-> HCO3- [extracellular] + LTD4 [cytosol] + S-glutathionyl-ethacrynic acid [extracellular]
   Genes: Slco1b2
   Evidence: PMID 14579113, 11076396

239. HMR_6146
   HCO3- [cytosol] + S-glutathionyl-2-4-dinitrobenzene [cytosol] + thromboxane B2 [extracellular] <-> HCO3- [extracellular] + S-glutathionyl-2-4-dinitrobenzene [extracellular] + thromboxane B2 [cytosol]
   Genes: Slco1b2
   Evidence: PMID 14579113, 11076396

240. HMR_6147
   HCO3- [cytosol] + S-glutathionyl-ethacrynic acid [cytosol] + thromboxane B2 [extracellular] <-> HCO3- [extracellular] + S-glutathionyl-ethacrynic acid [extracellular] + thromboxane B2 [cytosol]
   Genes: Slco1b2
   Evidence: PMID 14579113, 11076396

241. HMR_6149
   HCO3- [cytosol] + leukotriene A4 [extracellular] + S-glutathionyl-2-4-dinitrobenzene [cytosol] <-> HCO3- [extracellular] + leukotriene A4 [cytosol] + S-glutathionyl-2-4-dinitrobenzene [extracellular]
   Genes: Slco1b2
   Evidence: PMID 14579113, 11076396

242. HMR_6150
   HCO3- [cytosol] + leukotriene A4 [extracellular] + S-glutathionyl-ethacrynic acid [cytosol] <-> HCO3- [extracellular] + leukotriene A4 [cytosol] + S-glutathionyl-ethacrynic acid [extracellular]
   Genes: Slco1b2
   Evidence: PMID 14579113, 11076396

243. HMR_6152
   HCO3- [cytosol] + leukotriene B4 [extracellular] + S-glutathionyl-2-4-dinitrobenzene [cytosol] <-> HCO3- [extracellular] + leukotriene B4 [cytosol] + S-glutathionyl-2-4-dinitrobenzene [extracellular]
   Genes: Slco1b2
   Evidence: PMID 14579113, 11076396

244. HMR_6153
   HCO3- [cytosol] + leukotriene B4 [extracellular] + S-glutathionyl-ethacrynic acid [cytosol] <-> HCO3- [extracellular] + leukotriene B4 [cytosol] + S-glutathionyl-ethacrynic acid [extracellular]
   Genes: Slco1b2
   Evidence: PMID 14579113, 11076396

245. HMR_6155
   HCO3- [cytosol] + leukotriene E4 [extracellular] + S-glutathionyl-2-4-dinitrobenzene [cytosol] <-> HCO3- [extracellular] + leukotriene E4 [cytosol] + S-glutathionyl-2-4-dinitrobenzene [extracellular]
   Genes: Slco1b2
   Evidence: PMID 14579113, 11076396

246. HMR_6156
   HCO3- [cytosol] + leukotriene E4 [extracellular] + S-glutathionyl-ethacrynic acid [cytosol] <-> HCO3- [extracellular] + leukotriene E4 [cytosol] + S-glutathionyl-ethacrynic acid [extracellular]
   Genes: Slco1b2
   Evidence: PMID 14579113, 11076396

247. HMR_6158
   HCO3- [cytosol] + leukotriene F4 [extracellular] + S-glutathionyl-2-4-dinitrobenzene [cytosol] <-> HCO3- [extracellular] + leukotriene F4 [cytosol] + S-glutathionyl-2-4-dinitrobenzene [extracellular]
   Genes: Slco1b2
   Evidence: PMID 14579113, 11076396

248. HMR_6159
   HCO3- [cytosol] + leukotriene F4 [extracellular] + S-glutathionyl-ethacrynic acid [cytosol] <-> HCO3- [extracellular] + leukotriene F4 [cytosol] + S-glutathionyl-ethacrynic acid [extracellular]
   Genes: Slco1b2
   Evidence: PMID 14579113, 11076396

249. HMR_6164
   HCO3- [cytosol] + prostaglandin A1 [extracellular] + S-glutathionyl-2-4-dinitrobenzene [cytosol] <-> HCO3- [extracellular] + prostaglandin A1 [cytosol] + S-glutathionyl-2-4-dinitrobenzene [extracellular]
   Genes: Slco1b2
   Evidence: PMID 14579113, 11076396

250. HMR_6165
   HCO3- [cytosol] + prostaglandin A1 [extracellular] + S-glutathionyl-ethacrynic acid [cytosol] <-> HCO3- [extracellular] + prostaglandin A1 [cytosol] + S-glutathionyl-ethacrynic acid [extracellular]
   Genes: Slco1b2
   Evidence: PMID 14579113, 11076396

251. HMR_6167
   HCO3- [cytosol] + prostaglandin A2 [extracellular] + S-glutathionyl-2-4-dinitrobenzene [cytosol] <-> HCO3- [extracellular] + prostaglandin A2 [cytosol] + S-glutathionyl-2-4-dinitrobenzene [extracellular]
   Genes: Slco1b2
   Evidence: PMID 14579113, 11076396

252. HMR_6168
   HCO3- [cytosol] + prostaglandin A2 [extracellular] + S-glutathionyl-ethacrynic acid [cytosol] <-> HCO3- [extracellular] + prostaglandin A2 [cytosol] + S-glutathionyl-ethacrynic acid [extracellular]
   Genes: Slco1b2
   Evidence: PMID 14579113, 11076396

253. HMR_6170
   HCO3- [cytosol] + prostaglandin B1 [extracellular] + S-glutathionyl-2-4-dinitrobenzene [cytosol] <-> HCO3- [extracellular] + prostaglandin B1 [cytosol] + S-glutathionyl-2-4-dinitrobenzene [extracellular]
   Genes: Slco1b2
   Evidence: PMID 14579113, 11076396

254. HMR_6171
   HCO3- [cytosol] + prostaglandin B1 [extracellular] + S-glutathionyl-ethacrynic acid [cytosol] <-> HCO3- [extracellular] + prostaglandin B1 [cytosol] + S-glutathionyl-ethacrynic acid [extracellular]
   Genes: Slco1b2
   Evidence: PMID 14579113, 11076396

255. HMR_6173
   HCO3- [cytosol] + prostaglandin B2 [extracellular] + S-glutathionyl-2-4-dinitrobenzene [cytosol] <-> HCO3- [extracellular] + prostaglandin B2 [cytosol] + S-glutathionyl-2-4-dinitrobenzene [extracellular]
   Genes: Slco1b2
   Evidence: PMID 14579113, 11076396

256. HMR_6174
   HCO3- [cytosol] + prostaglandin B2 [extracellular] + S-glutathionyl-ethacrynic acid [cytosol] <-> HCO3- [extracellular] + prostaglandin B2 [cytosol] + S-glutathionyl-ethacrynic acid [extracellular]
   Genes: Slco1b2
   Evidence: PMID 14579113, 11076396

257. HMR_6176
   HCO3- [cytosol] + prostaglandin C1 [extracellular] + S-glutathionyl-2-4-dinitrobenzene [cytosol] <-> HCO3- [extracellular] + prostaglandin C1 [cytosol] + S-glutathionyl-2-4-dinitrobenzene [extracellular]
   Genes: Slco1b2
   Evidence: PMID 14579113, 11076396

258. HMR_6177
   HCO3- [cytosol] + prostaglandin C1 [extracellular] + S-glutathionyl-ethacrynic acid [cytosol] <-> HCO3- [extracellular] + prostaglandin C1 [cytosol] + S-glutathionyl-ethacrynic acid [extracellular]
   Genes: Slco1b2
   Evidence: PMID 14579113, 11076396

259. HMR_6179
   HCO3- [cytosol] + prostaglandin C2 [extracellular] + S-glutathionyl-2-4-dinitrobenzene [cytosol] <-> HCO3- [extracellular] + prostaglandin C2 [cytosol] + S-glutathionyl-2-4-dinitrobenzene [extracellular]
   Genes: Slco1b2
   Evidence: PMID 14579113, 11076396

260. HMR_6180
   HCO3- [cytosol] + prostaglandin C2 [extracellular] + S-glutathionyl-ethacrynic acid [cytosol] <-> HCO3- [extracellular] + prostaglandin C2 [cytosol] + S-glutathionyl-ethacrynic acid [extracellular]
   Genes: Slco1b2
   Evidence: PMID 14579113, 11076396

261. HMR_6182
   HCO3- [cytosol] + prostaglandin D1 [extracellular] + S-glutathionyl-2-4-dinitrobenzene [cytosol] <-> HCO3- [extracellular] + prostaglandin D1 [cytosol] + S-glutathionyl-2-4-dinitrobenzene [extracellular]
   Genes: Slco1b2
   Evidence: PMID 14579113, 11076396

262. HMR_6183
   HCO3- [cytosol] + prostaglandin D1 [extracellular] + S-glutathionyl-ethacrynic acid [cytosol] <-> HCO3- [extracellular] + prostaglandin D1 [cytosol] + S-glutathionyl-ethacrynic acid [extracellular]
   Genes: Slco1b2
   Evidence: PMID 14579113, 11076396

263. HMR_6185
   HCO3- [cytosol] + prostaglandin D2 [extracellular] + S-glutathionyl-2-4-dinitrobenzene [cytosol] <-> HCO3- [extracellular] + prostaglandin D2 [cytosol] + S-glutathionyl-2-4-dinitrobenzene [extracellular]
   Genes: Slco1b2
   Evidence: PMID 14579113, 11076396

264. HMR_6186
   HCO3- [cytosol] + prostaglandin D2 [extracellular] + S-glutathionyl-ethacrynic acid [cytosol] <-> HCO3- [extracellular] + prostaglandin D2 [cytosol] + S-glutathionyl-ethacrynic acid [extracellular]
   Genes: Slco1b2
   Evidence: PMID 14579113, 11076396

265. HMR_6188
   HCO3- [cytosol] + prostaglandin D3 [extracellular] + S-glutathionyl-2-4-dinitrobenzene [cytosol] <-> HCO3- [extracellular] + prostaglandin D3 [cytosol] + S-glutathionyl-2-4-dinitrobenzene [extracellular]
   Genes: Slco1b2
   Evidence: PMID 14579113, 11076396

266. HMR_6189
   HCO3- [cytosol] + prostaglandin D3 [extracellular] + S-glutathionyl-ethacrynic acid [cytosol] <-> HCO3- [extracellular] + prostaglandin D3 [cytosol] + S-glutathionyl-ethacrynic acid [extracellular]
   Genes: Slco1b2
   Evidence: PMID 14579113, 11076396

267. HMR_6191
   HCO3- [cytosol] + prostaglandin E1 [extracellular] + S-glutathionyl-2-4-dinitrobenzene [cytosol] <-> HCO3- [extracellular] + prostaglandin E1 [cytosol] + S-glutathionyl-2-4-dinitrobenzene [extracellular]
   Genes: Slco1b2
   Evidence: PMID 14579113, 11076396

268. HMR_6192
   HCO3- [cytosol] + prostaglandin E1 [extracellular] + S-glutathionyl-ethacrynic acid [cytosol] <-> HCO3- [extracellular] + prostaglandin E1 [cytosol] + S-glutathionyl-ethacrynic acid [extracellular]
   Genes: Slco1b2
   Evidence: PMID 14579113, 11076396

269. HMR_6194
   HCO3- [cytosol] + prostaglandin E3 [extracellular] + S-glutathionyl-2-4-dinitrobenzene [cytosol] <-> HCO3- [extracellular] + prostaglandin E3 [cytosol] + S-glutathionyl-2-4-dinitrobenzene [extracellular]
   Genes: Slco1b2
   Evidence: PMID 14579113, 11076396

270. HMR_6195
   HCO3- [cytosol] + prostaglandin E3 [extracellular] + S-glutathionyl-ethacrynic acid [cytosol] <-> HCO3- [extracellular] + prostaglandin E3 [cytosol] + S-glutathionyl-ethacrynic acid [extracellular]
   Genes: Slco1b2
   Evidence: PMID 14579113, 11076396

271. HMR_6197
   HCO3- [cytosol] + prostaglandin F1alpha [extracellular] + S-glutathionyl-2-4-dinitrobenzene [cytosol] <-> HCO3- [extracellular] + prostaglandin F1alpha [cytosol] + S-glutathionyl-2-4-dinitrobenzene [extracellular]
   Genes: Slco1b2
   Evidence: PMID 14579113, 11076396

272. HMR_6198
   HCO3- [cytosol] + prostaglandin F1alpha [extracellular] + S-glutathionyl-ethacrynic acid [cytosol] <-> HCO3- [extracellular] + prostaglandin F1alpha [cytosol] + S-glutathionyl-ethacrynic acid [extracellular]
   Genes: Slco1b2
   Evidence: PMID 14579113, 11076396

273. HMR_6200
   HCO3- [cytosol] + prostaglandin F2alpha [extracellular] + S-glutathionyl-2-4-dinitrobenzene [cytosol] <-> HCO3- [extracellular] + prostaglandin F2alpha [cytosol] + S-glutathionyl-2-4-dinitrobenzene [extracellular]
   Genes: Slco1b2
   Evidence: PMID 14579113, 11076396

274. HMR_6201
   HCO3- [cytosol] + prostaglandin F2alpha [extracellular] + S-glutathionyl-ethacrynic acid [cytosol] <-> HCO3- [extracellular] + prostaglandin F2alpha [cytosol] + S-glutathionyl-ethacrynic acid [extracellular]
   Genes: Slco1b2
   Evidence: PMID 14579113, 11076396

275. HMR_6203
   HCO3- [cytosol] + prostaglandin F2beta [extracellular] + S-glutathionyl-2-4-dinitrobenzene [cytosol] <-> HCO3- [extracellular] + prostaglandin F2beta [cytosol] + S-glutathionyl-2-4-dinitrobenzene [extracellular]
   Genes: Slco1b2
   Evidence: PMID 14579113, 11076396

276. HMR_6204
   HCO3- [cytosol] + prostaglandin F2beta [extracellular] + S-glutathionyl-ethacrynic acid [cytosol] <-> HCO3- [extracellular] + prostaglandin F2beta [cytosol] + S-glutathionyl-ethacrynic acid [extracellular]
   Genes: Slco1b2
   Evidence: PMID 14579113, 11076396

277. HMR_6206
   HCO3- [cytosol] + prostaglandin G2 [extracellular] + S-glutathionyl-2-4-dinitrobenzene [cytosol] <-> HCO3- [extracellular] + prostaglandin G2 [cytosol] + S-glutathionyl-2-4-dinitrobenzene [extracellular]
   Genes: Slco1b2
   Evidence: PMID 14579113, 11076396

278. HMR_6207
   HCO3- [cytosol] + prostaglandin G2 [extracellular] + S-glutathionyl-ethacrynic acid [cytosol] <-> HCO3- [extracellular] + prostaglandin G2 [cytosol] + S-glutathionyl-ethacrynic acid [extracellular]
   Genes: Slco1b2
   Evidence: PMID 14579113, 11076396

279. HMR_6209
   HCO3- [cytosol] + prostaglandin H2 [extracellular] + S-glutathionyl-2-4-dinitrobenzene [cytosol] <-> HCO3- [extracellular] + prostaglandin H2 [cytosol] + S-glutathionyl-2-4-dinitrobenzene [extracellular]
   Genes: Slco1b2
   Evidence: PMID 14579113, 11076396

280. HMR_6210
   HCO3- [cytosol] + prostaglandin H2 [extracellular] + S-glutathionyl-ethacrynic acid [cytosol] <-> HCO3- [extracellular] + prostaglandin H2 [cytosol] + S-glutathionyl-ethacrynic acid [extracellular]
   Genes: Slco1b2
   Evidence: PMID 14579113, 11076396

281. HMR_6212
   HCO3- [cytosol] + prostaglandin I2 [extracellular] + S-glutathionyl-2-4-dinitrobenzene [cytosol] <-> HCO3- [extracellular] + prostaglandin I2 [cytosol] + S-glutathionyl-2-4-dinitrobenzene [extracellular]
   Genes: Slco1b2
   Evidence: PMID 14579113, 11076396

282. HMR_6213
   HCO3- [cytosol] + prostaglandin I2 [extracellular] + S-glutathionyl-ethacrynic acid [cytosol] <-> HCO3- [extracellular] + prostaglandin I2 [cytosol] + S-glutathionyl-ethacrynic acid [extracellular]
   Genes: Slco1b2
   Evidence: PMID 14579113, 11076396

283. HMR_6221
   GSH [cytosol] + HCO3- [cytosol] + leukotriene A4 [extracellular] <-> GSH [extracellular] + HCO3- [extracellular] + leukotriene A4 [cytosol]
   Genes: Slco2a1
   Evidence: PMID 11076394, 11076396, 14579113

284. HMR_6222
   GSH [cytosol] + HCO3- [cytosol] + leukotriene B4 [extracellular] <-> GSH [extracellular] + HCO3- [extracellular] + leukotriene B4 [cytosol]
   Genes: Slco2a1
   Evidence: PMID 11076394, 11076396, 14579113

285. HMR_6223
   GSH [cytosol] + HCO3- [cytosol] + leukotriene F4 [extracellular] <-> GSH [extracellular] + HCO3- [extracellular] + leukotriene F4 [cytosol]
   Genes: Slco2a1
   Evidence: PMID 11076394, 11076396, 14579113

286. HMR_6224
   GSH [cytosol] + HCO3- [cytosol] + prostaglandin A1 [extracellular] <-> GSH [extracellular] + HCO3- [extracellular] + prostaglandin A1 [cytosol]
   Genes: Slco2a1
   Evidence: PMID 11076394, 11076396, 14579113